Glycolysis in Anabaenopsis circularis NIES-21

Class: Carbohydrate degradation. Proteins placed by automatic annotation (unreviewed entries).

Sub-pathway: D-glyceraldehyde 3-phosphate and glycerone phosphate from D-glucose
Step 2 of 4: glucose-6-phosphate isomerase (EC 5.3.1.9). Genes: pgi (NIES21_50770, A0A1Z4GP19)
  alpha-D-glucose 6-phosphate = beta-D-fructose 6-phosphate [RHEA:11816]
Step 3 of 4: 6-phosphofructokinase (EC 2.7.1.11). Genes: pfkA (NIES21_31680, A0A1Z4GII8), pfkA (NIES21_35240, A0A1Z4GJN2)
  beta-D-fructose 6-phosphate + ATP = beta-D-fructose 1,6-bisphosphate + ADP + H(+) [RHEA:16109]
Step 4 of 4: fructose-bisphosphate aldolase (EC 4.1.2.13). Genes: fda (NIES21_45940, A0A1Z4GML6)
  beta-D-fructose 1,6-bisphosphate = D-glyceraldehyde 3-phosphate + dihydroxyacetone phosphate [RHEA:14729]

Sub-pathway: D-glyceraldehyde 3-phosphate from glycerone phosphate
Step 1 of 1: triose-phosphate isomerase (EC 5.3.1.1). Genes: tpiA (NIES21_54770, A0A1Z4GQ53)
  D-glyceraldehyde 3-phosphate = dihydroxyacetone phosphate [RHEA:18585]

Sub-pathway: pyruvate from D-glyceraldehyde 3-phosphate
Step 2 of 5: phosphoglycerate kinase (EC 2.7.2.3). Genes: pgk (NIES21_43320, A0A1Z4GLV0)
  (2R)-3-phosphoglycerate + ATP = (2R)-3-phospho-glyceroyl phosphate + ADP [RHEA:14801]
Step 3 of 5: phosphoglycerate mutase (2,3-diphosphoglycerate-dependent) (EC 5.4.2.11); phosphoglycerate mutase (2,3-diphosphoglycerate-independent) (EC 5.4.2.12). Genes: gpmI (NIES21_55700, A0A1Z4GQB2)
  (2R)-2-phosphoglycerate = (2R)-3-phosphoglycerate [RHEA:15901]
Step 4 of 5: phosphopyruvate hydratase (EC 4.2.1.11). Genes: eno (NIES21_32830, A0A1Z4GIZ4)
  (2R)-2-phosphoglycerate = phosphoenolpyruvate + H2O [RHEA:10164]
Step 5 of 5: pyruvate kinase (EC 2.7.1.40). Genes: NIES21_01710 (A0A1Z4GA71), NIES21_34370 (A0A1Z4GJB7)
  pyruvate + ATP = phosphoenolpyruvate + ADP + H(+) [RHEA:18157]
